Organism: Ampelomyces quisqualis. Proteins placed by automatic annotation (unreviewed entries).

Sub-pathway: XMP from IMP
Step 1 of 1: IMP dehydrogenase (EC 1.1.1.205). Genes: BDU57DRAFT_516580 (A0A6A5QL27)
  IMP + NAD(+) + H2O = XMP + NADH + H(+) [RHEA:11708]

Pathway: XMP biosynthesis via de novo pathway (purine metabolism) in Ampelomyces quisqualis.
